FAD biosynthesis in Cystobacter fuscus DSM 2262

Class: Cofactor biosynthesis. Proteins placed by automatic annotation (unreviewed entries).

Sub-pathway: FAD from FMN
Step 1 of 1: FAD synthase (EC 2.7.7.2); riboflavin kinase (EC 2.7.1.26). Genes: D187_006610 (S9PFN8)
  FMN + ATP + H(+) = FAD + diphosphate [RHEA:17237]
  riboflavin + ATP = FMN + ADP + H(+) [RHEA:14357]
